# Glycerophospholipid metabolism - Macrococcus armenti
KEGG pathway mary00564
Organism: Macrococcus armenti (Prokaryotes > Bacteria > Bacilli > Macrococcus)
The steps and any description are KEGG's general ones. This genome's genes are matched to them by orthology.
Class: Metabolism > Lipid metabolism

[Reactions]
Phosphatidate => CDP-diacylglycerol. CTP + Phosphatidate <=> Diphosphate + CDP-diacylglycerol (R01799, EC 2.7.7.41). Catalysed by phosphatidate cytidylyltransferase: LAU42_01390, LAU42_04890.
1,2-Diacyl-sn-glycerol => Phosphatidate. ATP + 1,2-Diacyl-sn-glycerol <=> ADP + Phosphatidate (R02240, EC 2.7.1.107). Catalysed by diacylglycerol kinase (ATP): LAU42_09610.
sn-Glycero-3-phosphocholine => sn-Glycerol 3-phosphate + Choline. sn-Glycero-3-phosphocholine + H2O <=> Choline + sn-Glycerol 3-phosphate (R01030, EC 3.1.4.46). Catalysed by glycerophosphoryl diester phosphodiesterase: LAU42_04325, LAU42_06210.
sn-Glycerol 3-phosphate <=> Glycerone phosphate. sn-Glycerol 3-phosphate + NAD+ <=> Glycerone phosphate + NADH + H+ (R00842, EC 1.1.1.94). Catalysed by glycerol-3-phosphate dehydrogenase (NAD(P)+): LAU42_06020.
1-Acyl-sn-glycerol 3-phosphate => Phosphatidate. Phosphatidate + CoA <=> 1-Acyl-sn-glycerol 3-phosphate + Acyl-CoA (R02241, EC 2.3.1.51). Catalysed by 1-acyl-sn-glycerol-3-phosphate acyltransferase: LAU42_07810, LAU42_05760.
sn-Glycerol 1-phosphate => Heptaprenylglyceryl phosphate. sn-Glycerol 1-phosphate + all-trans-Heptaprenyl diphosphate <=> Heptaprenylglyceryl phosphate + Diphosphate (R12699, EC 2.5.1.-). Catalysed by heptaprenylglyceryl phosphate synthase: LAU42_09675.
Heptaprenylglycerol => Diacetylheptaprenylglycerol. Heptaprenylglycerol + 2 Acetyl-CoA <=> Diacetylheptaprenylglycerol + 2 CoA (R12701, EC 2.3.1.-). Catalysed by heptaprenylglycerol acetyltransferase: LAU42_03005.
sn-Glycerol 3-phosphate <=> Glycerone phosphate. sn-Glycerol 3-phosphate + NADP+ <=> Glycerone phosphate + NADPH + H+ (R00844, EC 1.1.1.94). Catalysed by glycerol-3-phosphate dehydrogenase (NAD(P)+): LAU42_06020.
sn-Glycerol 3-phosphate <=> Glycerone phosphate. sn-Glycerol 3-phosphate + FAD <=> Glycerone phosphate + FADH2 (R00848, EC 1.1.5.3). Catalysed by glycerol-3-phosphate dehydrogenase: LAU42_05200.
sn-Glycerol 3-phosphate => CDP-glycerol. CTP + sn-Glycerol 3-phosphate <=> Diphosphate + CDP-glycerol (R00856, EC 2.7.7.39). Catalysed by glycerol-3-phosphate cytidylyltransferase: tagD (LAU42_03825).
sn-Glycerol 3-phosphate => 1-Acyl-sn-glycerol 3-phosphate. Acyl phosphate + sn-Glycerol 3-phosphate <=> 1-Acyl-sn-glycerol 3-phosphate + Orthophosphate (R12241, EC 2.3.1.275). Catalysed by acyl phosphate:glycerol-3-phosphate acyltransferase: plsY (LAU42_05440).
sn-Glycero-3-phosphoethanolamine => Ethanolamine + sn-Glycerol 3-phosphate. sn-Glycero-3-phosphoethanolamine + H2O <=> Ethanolamine + sn-Glycerol 3-phosphate (R01470, EC 3.1.4.46). Catalysed by glycerophosphoryl diester phosphodiesterase: LAU42_04325, LAU42_06210.
CDP-diacylglycerol => Phosphatidylglycerophosphate. CDP-diacylglycerol + sn-Glycerol 3-phosphate <=> CMP + Phosphatidylglycerophosphate (R01801, EC 2.7.8.5). Catalysed by CDP-diacylglycerol---glycerol-3-phosphate 3-phosphatidyltransferase: pgsA (LAU42_05090).
Phosphatidylglycerol => Cardiolipin. 2 Phosphatidylglycerol <=> Cardiolipin + Glycerol (R07390, EC 2.7.8.-). Catalysed by cardiolipin synthase A/B: cls (LAU42_10405).

[Other genes on the map]
LAU42_08010: alpha/beta hydrolase [K01048; EC 3.1.1.5]
